Organism: Macaca mulatta

Ligands in cell-cell communication lists:
AVP: listed by ConnectomeDB2025; inferred from the human pair; PMID 10519430, 10780976, 10866830, 12446593, 15084136, 1560825, 16158071, 8106369, 9264324, 9322919, 9334232, 9459574, 9864265, 9884074
OXT: listed by ConnectomeDB2025; inferred from the human pair; PMID 31664130

Receptor: AVPR1A